# Chromatin organisation > post-translational histone modification > histone lysine methylation > class-II histone methyltransferase (ASH)

Organism: Triticum turgidum
Source: MapMan bin assignment (PLAZA 5.0)

Genes assigned to this bin (15):
TRITD2Av1G000910, TRITD2Av1G183810, TRITD2Bv1G002250, TRITD2Bv1G150830, TRITD3Bv1G211700, TRITD4Av1G194600, TRITD4Bv1G011580, TRITD5Av1G131160, TRITD5Bv1G110200, TRITD6Av1G138810, TRITD6Bv1G130250, TRITD7Av1G197560, TRITD7Av1G241930, TRITD7Bv1G147840, TRITD7Bv1G190880

Identifier: 12.3.3.3
Parent bin: Chromatin organisation > post-translational histone modification > histone lysine methylation
